Dimethylallyl diphosphate biosynthesis in Clostridium carboxidivorans P7

Class: Isoprenoid biosynthesis. Proteins placed by automatic annotation (unreviewed entries).

Sub-pathway: dimethylallyl diphosphate from (2E)-4-hydroxy-3-methylbutenyl diphosphate
Step 1 of 1: 4-hydroxy-3-methylbut-2-enyl diphosphate reductase (EC 1.17.7.4). Genes: ispH (CcarbDRAFT_2159, C6PTP2)
  isopentenyl diphosphate + 2 oxidized [2Fe-2S]-[ferredoxin] + H2O = (2E)-4-hydroxy-3-methylbut-2-enyl diphosphate + 2 reduced [2Fe-2S]-[ferredoxin] + 2 H(+) [RHEA:24488]
  dimethylallyl diphosphate + 2 oxidized [2Fe-2S]-[ferredoxin] + H2O = (2E)-4-hydroxy-3-methylbut-2-enyl diphosphate + 2 reduced [2Fe-2S]-[ferredoxin] + 2 H(+) [RHEA:24825]
